Thiamine diphosphate biosynthesis in Lentzea aerocolonigenes

Class: Cofactor biosynthesis. Proteins placed by automatic annotation (unreviewed entries).

Sub-pathway: 4-amino-2-methyl-5-diphosphomethylpyrimidine from 5-amino-1-(5-phospho-D-ribosyl)imidazole
Step 2 of 3: hydroxymethylpyrimidine kinase (EC 2.7.1.49); phosphooxymethylpyrimidine kinase (EC 2.7.4.7). Genes: UK23_11825 (A0A0F0H793)
  4-amino-5-hydroxymethyl-2-methylpyrimidine + ATP = 4-amino-2-methyl-5-(phosphooxymethyl)pyrimidine + ADP + H(+) [RHEA:23096]
  4-amino-2-methyl-5-(phosphooxymethyl)pyrimidine + ATP = 4-amino-2-methyl-5-(diphosphooxymethyl)pyrimidine + ADP [RHEA:19893]

Sub-pathway: thiamine phosphate from 4-amino-2-methyl-5-diphosphomethylpyrimidine and 4-methyl-5-(2-phosphoethyl)-thiazole
Step 1 of 1: thiamine phosphate synthase (EC 2.5.1.3). Genes: thiE (UK23_11785, A0A0F0H5P2)
  4-methyl-5-(2-phosphooxyethyl)-thiazole + 4-amino-2-methyl-5-(diphosphooxymethyl)pyrimidine + H(+) = thiamine phosphate + diphosphate [RHEA:22328]
  2-[(2R,5Z)-2-carboxy-4-methylthiazol-5(2H)-ylidene]ethyl phosphate + 4-amino-2-methyl-5-(diphosphooxymethyl)pyrimidine + 2 H(+) = thiamine phosphate + CO2 + diphosphate [RHEA:47844]
  2-(2-carboxy-4-methylthiazol-5-yl)ethyl phosphate + 4-amino-2-methyl-5-(diphosphooxymethyl)pyrimidine + 2 H(+) = thiamine phosphate + CO2 + diphosphate [RHEA:47848]

Sub-pathway: thiamine diphosphate from thiamine phosphate
Step 1 of 1: thiamine-phosphate kinase (EC 2.7.4.16). Genes: thiL (UK23_07375, A0A0F0HCD3)
  thiamine phosphate + ATP = thiamine diphosphate + ADP [RHEA:15913]

Not placed at a step:
Member: phosphomethylpyrimidine synthase (EC 4.1.99.17). Genes: thiC (UK23_11830, A0A0F0H992)
  5-amino-1-(5-phospho-beta-D-ribosyl)imidazole + S-adenosyl-L-methionine = 4-amino-2-methyl-5-(phosphooxymethyl)pyrimidine + CO + 5'-deoxyadenosine + formate + L-methionine + 3 H(+) [RHEA:24840]
Member: thiazole synthase (EC 2.8.1.10). Genes: thiG (UK23_11800, A0A0F0H389)
  [ThiS sulfur-carrier protein]-C-terminal-Gly-aminoethanethioate + 2-iminoacetate + 1-deoxy-D-xylulose 5-phosphate = [ThiS sulfur-carrier protein]-C-terminal Gly-Gly + 2-[(2R,5Z)-2-carboxy-4-methylthiazol-5(2H)-ylidene]ethyl phosphate + 2 H2O + H(+) [RHEA:26297]
